One subsystem of 2584944.3 (emmamglass/ProbioticsAndWomensHealth), a genome-scale metabolic model of Sutterella faecalis: 3 reactions and 3 genes.
The model file names no subsystems; reactions are grouped by the subsystem or pathway that their identifiers have in BiGG, VMH, KEGG or MetaCyc, so a group may be only a fragment of its pathway.
The model names genes by KEGG entries, such as grc:GI584_01285. These are probably homologs, not this organism's own genes.

1. rxn07804, EC 1.-.-.-
   Trinitrotoluene + 2 NADPH + 2 H+ ⇌ 4-Hydroxylamino-2,6-dinitrotoluene + H2O + 2 NADP  (cytosol)
   Genes: grc:GI584_01285 or sutk:FG381_10490 or sutk:FG381_10485

2. rxn07807, EC 1.-.-.-
   2 NADH + 2 H+ + Trinitrotoluene ⇌ H2O + 2 NAD + 4-Hydroxylamino-2,6-dinitrotoluene  (cytosol)
   Genes: grc:GI584_01285 or sutk:FG381_10490 or sutk:FG381_10485

3. rxn07832, EC 1.-.-.-
   2 NADH + 2 H+ + Trinitrotoluene ⇌ 2-Hydroxylamino-4,6-dinitrotoluene + H2O + 2 NAD  (cytosol)
   Genes: grc:GI584_01285 or sutk:FG381_10490 or sutk:FG381_10485

Genes: grc:GI584_01285, sutk:FG381_10490, sutk:FG381_10485

Subsystem: Nitrotoluene degradation